Fatty acid biosynthesis - Saccharomyces paradoxus
KEGG pathway spao00061
Organism: Saccharomyces paradoxus (Eukaryotes > Fungi > Ascomycetes > Saccharomycetes)
Projected from a reference pathway through KEGG orthologs, so not all of it need apply to this organism.
Class: Metabolism > Lipid metabolism

[Fatty acid biosynthesis, elongation (module M00083, complete in this genome)]
(1) Acetyl-[acyl-carrier protein] + Malonyl-[acyl-carrier protein] => Acetoacetyl-[acp]. Acetyl-[acyl-carrier protein] + Malonyl-[acyl-carrier protein] <=> Acetoacetyl-[acp] + CO2 + Acyl-carrier protein (R04355, EC 2.3.1.179, 2.3.1.86). Catalysed by fatty acid synthase subunit alpha, fungi type: SPAR_P00450; 3-oxoacyl-[acyl-carrier-protein] synthase II: SPAR_E01360.
(2) Acetoacetyl-[acp] <=> (3R)-3-Hydroxybutanoyl-[acyl-carrier protein]. (3R)-3-Hydroxybutanoyl-[acyl-carrier protein] + NADP+ <=> Acetoacetyl-[acp] + NADPH + H+ (R04533, EC 1.1.1.100, 2.3.1.86). Catalysed by 3-oxoacyl-[acyl-carrier protein] reductase: SPAR_K01560; fatty acid synthase subunit alpha, fungi type: SPAR_P00450.
(3) (3R)-3-Hydroxybutanoyl-[acyl-carrier protein] <=> But-2-enoyl-[acyl-carrier protein]. (3R)-3-Hydroxybutanoyl-[acyl-carrier protein] <=> But-2-enoyl-[acyl-carrier protein] + H2O (R04428, EC 2.3.1.86, 4.2.1.-). Catalysed by fatty acid synthase subunit beta, fungi type: SPAR_K00390; 3-hydroxyacyl-thioester dehydratase, fungi type: SPAR_H01080.
(4) But-2-enoyl-[acyl-carrier protein] <=> Butyryl-[acp]. Butyryl-[acp] + NADP+ <=> But-2-enoyl-[acyl-carrier protein] + NADPH + H+ (R04430, EC 2.3.1.86, 1.3.1.-). Catalysed by fatty acid synthase subunit beta, fungi type: SPAR_K00390; mitochondrial enoyl-[acyl-carrier protein] reductase / trans-2-enoyl-CoA reductase: SPAR_B01300.
(5) Butyryl-[acp] + Malonyl-[acyl-carrier protein] => 3-Oxohexanoyl-[acp]. Butyryl-[acp] + Malonyl-[acyl-carrier protein] <=> 3-Oxohexanoyl-[acp] + CO2 + Acyl-carrier protein (R04952, EC 2.3.1.179, 2.3.1.86). Catalysed by fatty acid synthase subunit alpha, fungi type: SPAR_P00450; 3-oxoacyl-[acyl-carrier-protein] synthase II: SPAR_E01360.
(6) 3-Oxohexanoyl-[acp] <=> (3R)-3-Hydroxyhexanoyl-[acyl-carrier protein]. (3R)-3-Hydroxyhexanoyl-[acyl-carrier protein] + NADP+ <=> 3-Oxohexanoyl-[acp] + NADPH + H+ (R04953, EC 1.1.1.100, 2.3.1.86). Catalysed by 3-oxoacyl-[acyl-carrier protein] reductase: SPAR_K01560; fatty acid synthase subunit alpha, fungi type: SPAR_P00450.
(7) (3R)-3-Hydroxyhexanoyl-[acyl-carrier protein] <=> trans-Hex-2-enoyl-[acp]. (3R)-3-Hydroxyhexanoyl-[acyl-carrier protein] <=> trans-Hex-2-enoyl-[acp] + H2O (R04954, EC 2.3.1.86, 4.2.1.-). Catalysed by fatty acid synthase subunit beta, fungi type: SPAR_K00390; 3-hydroxyacyl-thioester dehydratase, fungi type: SPAR_H01080.
(8) trans-Hex-2-enoyl-[acp] <=> Hexanoyl-[acp]. Hexanoyl-[acp] + NADP+ <=> trans-Hex-2-enoyl-[acp] + NADPH + H+ (R04956, EC 2.3.1.86, 1.3.1.-). Catalysed by fatty acid synthase subunit beta, fungi type: SPAR_K00390; mitochondrial enoyl-[acyl-carrier protein] reductase / trans-2-enoyl-CoA reductase: SPAR_B01300.
(9) Hexanoyl-[acp] + Malonyl-[acyl-carrier protein] => 3-Oxooctanoyl-[acp]. Hexanoyl-[acp] + Malonyl-[acyl-carrier protein] <=> 3-Oxooctanoyl-[acp] + CO2 + Acyl-carrier protein (R04957, EC 2.3.1.179, 2.3.1.86). Catalysed by fatty acid synthase subunit alpha, fungi type: SPAR_P00450; 3-oxoacyl-[acyl-carrier-protein] synthase II: SPAR_E01360.
(10) 3-Oxooctanoyl-[acp] <=> (3R)-3-Hydroxyoctanoyl-[acyl-carrier protein]. (3R)-3-Hydroxyoctanoyl-[acyl-carrier protein] + NADP+ <=> 3-Oxooctanoyl-[acp] + NADPH + H+ (R04536, EC 1.1.1.100, 2.3.1.86). Catalysed by 3-oxoacyl-[acyl-carrier protein] reductase: SPAR_K01560; fatty acid synthase subunit alpha, fungi type: SPAR_P00450.
(11) (3R)-3-Hydroxyoctanoyl-[acyl-carrier protein] <=> trans-Oct-2-enoyl-[acp]. (3R)-3-Hydroxyoctanoyl-[acyl-carrier protein] <=> trans-Oct-2-enoyl-[acp] + H2O (R04537, EC 2.3.1.86, 4.2.1.-). Catalysed by fatty acid synthase subunit beta, fungi type: SPAR_K00390; 3-hydroxyacyl-thioester dehydratase, fungi type: SPAR_H01080.
(12) trans-Oct-2-enoyl-[acp] <=> Octanoyl-[acp]. Octanoyl-[acp] + NADP+ <=> trans-Oct-2-enoyl-[acp] + NADPH + H+ (R04959, EC 2.3.1.86, 1.3.1.-). Catalysed by fatty acid synthase subunit beta, fungi type: SPAR_K00390; mitochondrial enoyl-[acyl-carrier protein] reductase / trans-2-enoyl-CoA reductase: SPAR_B01300.
(13) Octanoyl-[acp] + Malonyl-[acyl-carrier protein] => 3-Oxodecanoyl-[acp]. Octanoyl-[acp] + Malonyl-[acyl-carrier protein] <=> 3-Oxodecanoyl-[acp] + CO2 + Acyl-carrier protein (R04960, EC 2.3.1.179, 2.3.1.86). Catalysed by fatty acid synthase subunit alpha, fungi type: SPAR_P00450; 3-oxoacyl-[acyl-carrier-protein] synthase II: SPAR_E01360.
(14) 3-Oxodecanoyl-[acp] <=> (3R)-3-Hydroxydecanoyl-[acyl-carrier protein]. (3R)-3-Hydroxydecanoyl-[acyl-carrier protein] + NADP+ <=> 3-Oxodecanoyl-[acp] + NADPH (R04534, EC 1.1.1.100, 2.3.1.86). Catalysed by 3-oxoacyl-[acyl-carrier protein] reductase: SPAR_K01560; fatty acid synthase subunit alpha, fungi type: SPAR_P00450.
(15) (3R)-3-Hydroxydecanoyl-[acyl-carrier protein] <=> trans-Dec-2-enoyl-[acp]. (3R)-3-Hydroxydecanoyl-[acyl-carrier protein] <=> trans-Dec-2-enoyl-[acp] + H2O (R04535, EC 2.3.1.86, 4.2.1.-). Catalysed by fatty acid synthase subunit beta, fungi type: SPAR_K00390; 3-hydroxyacyl-thioester dehydratase, fungi type: SPAR_H01080.
(16) trans-Dec-2-enoyl-[acp] <=> Decanoyl-[acp]. Decanoyl-[acp] + NADP+ <=> trans-Dec-2-enoyl-[acp] + NADPH + H+ (R04962, EC 2.3.1.86, 1.3.1.-). Catalysed by fatty acid synthase subunit beta, fungi type: SPAR_K00390; mitochondrial enoyl-[acyl-carrier protein] reductase / trans-2-enoyl-CoA reductase: SPAR_B01300.
(17) Decanoyl-[acp] + Malonyl-[acyl-carrier protein] => 3-Oxododecanoyl-[acp]. Decanoyl-[acp] + Malonyl-[acyl-carrier protein] <=> 3-Oxododecanoyl-[acp] + CO2 + Acyl-carrier protein (R04963, EC 2.3.1.179, 2.3.1.86). Catalysed by fatty acid synthase subunit alpha, fungi type: SPAR_P00450; 3-oxoacyl-[acyl-carrier-protein] synthase II: SPAR_E01360.
(18) 3-Oxododecanoyl-[acp] <=> (3R)-3-Hydroxydodecanoyl-[acyl-carrier protein]. (3R)-3-Hydroxydodecanoyl-[acyl-carrier protein] + NADP+ <=> 3-Oxododecanoyl-[acp] + NADPH + H+ (R04964, EC 1.1.1.100, 2.3.1.86). Catalysed by 3-oxoacyl-[acyl-carrier protein] reductase: SPAR_K01560; fatty acid synthase subunit alpha, fungi type: SPAR_P00450.
(19) (3R)-3-Hydroxydodecanoyl-[acyl-carrier protein] <=> trans-Dodec-2-enoyl-[acp]. (3R)-3-Hydroxydodecanoyl-[acyl-carrier protein] <=> trans-Dodec-2-enoyl-[acp] + H2O (R04965, EC 2.3.1.86, 4.2.1.-). Catalysed by fatty acid synthase subunit beta, fungi type: SPAR_K00390; 3-hydroxyacyl-thioester dehydratase, fungi type: SPAR_H01080.
(20) trans-Dodec-2-enoyl-[acp] <=> Dodecanoyl-[acyl-carrier protein]. Dodecanoyl-[acyl-carrier protein] + NADP+ <=> trans-Dodec-2-enoyl-[acp] + NADPH + H+ (R04725, EC 2.3.1.86, 1.3.1.-). Catalysed by fatty acid synthase subunit beta, fungi type: SPAR_K00390; mitochondrial enoyl-[acyl-carrier protein] reductase / trans-2-enoyl-CoA reductase: SPAR_B01300.
(21) Dodecanoyl-[acyl-carrier protein] + Malonyl-[acyl-carrier protein] => 3-Oxotetradecanoyl-[acp]. Dodecanoyl-[acyl-carrier protein] + Malonyl-[acyl-carrier protein] <=> 3-Oxotetradecanoyl-[acp] + CO2 + Acyl-carrier protein (R04726, EC 2.3.1.179, 2.3.1.86). Catalysed by fatty acid synthase subunit alpha, fungi type: SPAR_P00450; 3-oxoacyl-[acyl-carrier-protein] synthase II: SPAR_E01360.
(22) 3-Oxotetradecanoyl-[acp] <=> (3R)-3-Hydroxytetradecanoyl-[acyl-carrier protein]. (3R)-3-Hydroxytetradecanoyl-[acyl-carrier protein] + NADP+ <=> 3-Oxotetradecanoyl-[acp] + NADPH + H+ (R04566, EC 1.1.1.100, 2.3.1.86). Catalysed by 3-oxoacyl-[acyl-carrier protein] reductase: SPAR_K01560; fatty acid synthase subunit alpha, fungi type: SPAR_P00450.
(23) (3R)-3-Hydroxytetradecanoyl-[acyl-carrier protein] <=> trans-Tetradec-2-enoyl-[acp]. (3R)-3-Hydroxytetradecanoyl-[acyl-carrier protein] <=> trans-Tetradec-2-enoyl-[acp] + H2O (R04568, EC 2.3.1.86, 4.2.1.-). Catalysed by fatty acid synthase subunit beta, fungi type: SPAR_K00390; 3-hydroxyacyl-thioester dehydratase, fungi type: SPAR_H01080.
(24) trans-Tetradec-2-enoyl-[acp] <=> Tetradecanoyl-[acp]. Tetradecanoyl-[acp] + NADP+ <=> trans-Tetradec-2-enoyl-[acp] + NADPH + H+ (R04967, EC 2.3.1.86, 1.3.1.-). Catalysed by fatty acid synthase subunit beta, fungi type: SPAR_K00390; mitochondrial enoyl-[acyl-carrier protein] reductase / trans-2-enoyl-CoA reductase: SPAR_B01300.
(25) Tetradecanoyl-[acp] + Malonyl-[acyl-carrier protein] => 3-Oxohexadecanoyl-[acp]. Tetradecanoyl-[acp] + Malonyl-[acyl-carrier protein] <=> 3-Oxohexadecanoyl-[acp] + CO2 + Acyl-carrier protein (R04968, EC 2.3.1.179, 2.3.1.86). Catalysed by fatty acid synthase subunit alpha, fungi type: SPAR_P00450; 3-oxoacyl-[acyl-carrier-protein] synthase II: SPAR_E01360.
(26) 3-Oxohexadecanoyl-[acp] <=> (3R)-3-Hydroxypalmitoyl-[acyl-carrier protein]. (3R)-3-Hydroxypalmitoyl-[acyl-carrier protein] + NADP+ <=> 3-Oxohexadecanoyl-[acp] + NADPH + H+ (R04543, EC 1.1.1.100, 2.3.1.86). Catalysed by 3-oxoacyl-[acyl-carrier protein] reductase: SPAR_K01560; fatty acid synthase subunit alpha, fungi type: SPAR_P00450.
(27) (3R)-3-Hydroxypalmitoyl-[acyl-carrier protein] <=> trans-Hexadec-2-enoyl-[acp]. (3R)-3-Hydroxypalmitoyl-[acyl-carrier protein] <=> trans-Hexadec-2-enoyl-[acp] + H2O (R04544, EC 2.3.1.86, 4.2.1.-). Catalysed by fatty acid synthase subunit beta, fungi type: SPAR_K00390; 3-hydroxyacyl-thioester dehydratase, fungi type: SPAR_H01080.
(28) trans-Hexadec-2-enoyl-[acp] <=> Hexadecanoyl-[acp]. Hexadecanoyl-[acp] + NADP+ <=> trans-Hexadec-2-enoyl-[acp] + NADPH + H+ (R04970, EC 2.3.1.86, 1.3.1.-). Catalysed by fatty acid synthase subunit beta, fungi type: SPAR_K00390; mitochondrial enoyl-[acyl-carrier protein] reductase / trans-2-enoyl-CoA reductase: SPAR_B01300.

[Fatty acid biosynthesis, initiation (module M00082, complete in this genome)]
(1) Acetyl-CoA <=> Malonyl-CoA. ATP + Acetyl-CoA + HCO3- <=> ADP + Orthophosphate + Malonyl-CoA (R00742, EC 6.4.1.2). Catalysed by acetyl-CoA carboxylase / biotin carboxylase 1: SPAR_M03230, SPAR_N03180.
(2) Malonyl-CoA => Malonyl-[acyl-carrier protein]. Malonyl-CoA + Acyl-carrier protein <=> CoA + Malonyl-[acyl-carrier protein] (R01626, EC 2.3.1.39, 2.3.1.86). Catalysed by [acyl-carrier-protein] S-malonyltransferase: SPAR_O03430; fatty acid synthase subunit beta, fungi type: SPAR_K00390.
(3) From the substrate of step 1: Acetyl-CoA => Acetyl-[acyl-carrier protein]. Acetyl-CoA + Acyl-carrier protein <=> CoA + Acetyl-[acyl-carrier protein] (R01624, EC 2.3.1.86). Catalysed by fatty acid synthase subunit beta, fungi type: SPAR_K00390.
(4) Acetyl-[acyl-carrier protein] + Malonyl-[acyl-carrier protein] => Acetoacetyl-[acp]. Reaction R04355 (SPAR_P00450, SPAR_E01360), as in step 1 of module M00083.

[Further reactions]
Hexadecanoic acid => Palmitoyl-CoA. ATP + Hexadecanoic acid + CoA <=> AMP + Palmitoyl-CoA + Diphosphate (R01280, EC 6.2.1.3). Catalysed by long-chain-fatty-acid---CoA ligase: SPAR_E00850, SPAR_I01480, SPAR_M03630, SPAR_O04260.
Acyl-[acyl-carrier protein] + Malonyl-[acyl-carrier protein] => 3-Oxoacyl-[acyl-carrier protein]. Acyl-[acyl-carrier protein] + Malonyl-[acyl-carrier protein] <=> 3-Oxoacyl-[acyl-carrier protein] + CO2 + Acyl-carrier protein (R02768, EC 2.3.1.179). Catalysed by 3-oxoacyl-[acyl-carrier-protein] synthase II: SPAR_E01360.
3-Oxoacyl-[acyl-carrier protein] <=> (3R)-3-Hydroxyacyl-[acyl-carrier protein]. (3R)-3-Hydroxyacyl-[acyl-carrier protein] + NADP+ <=> 3-Oxoacyl-[acyl-carrier protein] + NADPH + H+ (R02767, EC 1.1.1.100). Catalysed by 3-oxoacyl-[acyl-carrier protein] reductase: SPAR_K01560.
(3R)-3-Hydroxyacyl-[acyl-carrier protein] <=> trans-2,3-Dehydroacyl-[acyl-carrier protein]. (3R)-3-Hydroxyacyl-[acyl-carrier protein] <=> trans-2,3-Dehydroacyl-[acyl-carrier protein] + H2O (R10208, EC 4.2.1.-). Catalysed by 3-hydroxyacyl-thioester dehydratase, fungi type: SPAR_H01080.
trans-2,3-Dehydroacyl-[acyl-carrier protein] <=> Acyl-[acyl-carrier protein]. Acyl-[acyl-carrier protein] + NADP+ <=> trans-2,3-Dehydroacyl-[acyl-carrier protein] + NADPH + H+ (R01404, EC 1.3.1.-). Catalysed by fatty acid synthase subunit beta, fungi type: SPAR_K00390; mitochondrial enoyl-[acyl-carrier protein] reductase / trans-2-enoyl-CoA reductase: SPAR_B01300.
Hexadecanoyl-[acp] + Malonyl-[acyl-carrier protein] => 3-Oxostearoyl-[acp]. Hexadecanoyl-[acp] + Malonyl-[acyl-carrier protein] <=> 3-Oxostearoyl-[acp] + Acyl-carrier protein + CO2 (R07762, EC 2.3.1.179). Catalysed by 3-oxoacyl-[acyl-carrier-protein] synthase II: SPAR_E01360.
3-Oxostearoyl-[acp] <=> (3R)-3-Hydroxyoctadecanoyl-[acyl-carrier protein]. 3-Oxostearoyl-[acp] + NADPH + H+ <=> (3R)-3-Hydroxyoctadecanoyl-[acyl-carrier protein] + NADP+ (R07763, EC 1.1.1.100). Catalysed by 3-oxoacyl-[acyl-carrier protein] reductase: SPAR_K01560.
Hexadecanoyl-[acp] => Palmitoyl-CoA. Hexadecanoyl-[acp] + CoA <=> Palmitoyl-CoA + Acyl-carrier protein (R10700, EC 2.3.1.86). Catalysed by fatty acid synthase subunit beta, fungi type: SPAR_K00390.
Long-chain fatty acid => Long-chain acyl-CoA. ATP + Long-chain fatty acid + CoA <=> AMP + Diphosphate + Long-chain acyl-CoA (R00390, EC 6.2.1.3). Catalysed by long-chain-fatty-acid---CoA ligase: SPAR_E00850, SPAR_I01480, SPAR_M03630, SPAR_O04260.
Malonyl-CoA + Acetyl-CoA => Long-chain acyl-CoA. Acetyl-CoA + n Malonyl-CoA + 2n NADPH + 4n H+ <=> Long-chain acyl-CoA + n CoA + n CO2 + 2n NADP+ + n H2O (R05190, EC 2.3.1.86). Catalysed by fatty acid synthase subunit alpha, fungi type: SPAR_P00450; fatty acid synthase subunit beta, fungi type: SPAR_K00390.

[Other genes on the map]
SPAR_K00290: Acp1 [K03955]

[Modules complete in this genome]
beta-Oxidation, acyl-CoA synthesis (M00086)
Fatty acid biosynthesis, initiation (M00082)
Fatty acid biosynthesis, elongation (M00083)
Fatty acid biosynthesis in mitochondria, fungi (M00874)
